Tricarboxylic acid cycle in Lacicoccus qingdaonensis

Class: Carbohydrate metabolism. Proteins placed by automatic annotation (unreviewed entries).

Sub-pathway: (S)-malate from fumarate
Step 1 of 1: fumarate hydratase (EC 4.2.1.2). Genes: fumC (SAMN05216216_12621, A0A1G9HTL2)
  (S)-malate = fumarate + H2O [RHEA:12460]

Sub-pathway: oxaloacetate from (S)-malate (quinone route)
Step 1 of 1: malate dehydrogenase (quinone) (EC 1.1.5.4). Genes: mqo (SAMN05216216_10365, A0A1G9BQ59), mqo (SAMN05216216_10794, A0A1G9E4K2)
  (S)-malate + a quinone = a quinol + oxaloacetate [RHEA:46012]

Sub-pathway: isocitrate from oxaloacetate
Step 1 of 2: citrate synthase (unknown stereospecificity) (EC 2.3.3.16); citrate (Si)-synthase (EC 2.3.3.1). Genes: SAMN05216216_10772 (A0A1G9E2W5)
  oxaloacetate + acetyl-CoA + H2O = citrate + CoA + H(+) [RHEA:16845]
Step 2 of 2: aconitate hydratase (EC 4.2.1.3). Genes: SAMN05216216_10158 (A0A1G8ZZD3), SAMN05216216_1047 (A0A1G9CC12)
  citrate = D-threo-isocitrate [RHEA:10336]

Sub-pathway: succinate from succinyl-CoA (ligase route)
Step 1 of 1: succinate--CoA ligase (ADP-forming) (EC 6.2.1.5); succinate--CoA ligase (GDP-forming) (EC 6.2.1.4). Genes: sucD (SAMN05216216_101157, A0A1G9A8X8), sucC (SAMN05216216_101156, A0A1G9AAU7)
  succinate + ATP + CoA = succinyl-CoA + ADP + phosphate [RHEA:17661]
  GTP + succinate + CoA = succinyl-CoA + GDP + phosphate [RHEA:22120]
